Pyridoxal 5'-phosphate biosynthesis in Paenilisteria riparia FSL S10-1204

Class: Cofactor biosynthesis. Proteins placed by automatic annotation (unreviewed entries).

Member: pyridoxal 5'-phosphate synthase (glutamine hydrolyzing) (EC 4.3.3.6); glutaminase (EC 3.5.1.2). Genes: pdxT (PRIP_00449, W7DGY4)
  aldehydo-D-ribose 5-phosphate + D-glyceraldehyde 3-phosphate + L-glutamine = pyridoxal 5'-phosphate + L-glutamate + phosphate + 3 H2O + H(+) [RHEA:31507]
  L-glutamine + H2O = L-glutamate + NH4(+) [RHEA:15889]
